L-leucine biosynthesis in Gossypium australe

Class: Amino-acid biosynthesis. Proteins placed by automatic annotation (unreviewed entries).

Sub-pathway: L-leucine from 3-methyl-2-oxobutanoate
Step 1 of 4: 2-isopropylmalate synthase (EC 2.3.3.13). Genes: leuA (EPI10_006193, A0A5B6WT96)
  3-methyl-2-oxobutanoate + acetyl-CoA + H2O = (2S)-2-isopropylmalate + CoA + H(+) [RHEA:21524]

Not placed at a step:
Other members. Genes: EPI10_017618 (A0A5B6UC99), EPI10_018685 (A0A5B6UFK4)
